Phosphatidylethanolamine biosynthesis in Sphingobacterium alimentarium

Class: Phospholipid metabolism. Proteins placed by automatic annotation (unreviewed entries).

Sub-pathway: phosphatidylethanolamine from CDP-diacylglycerol
Step 2 of 2: phosphatidylserine decarboxylase (EC 4.1.1.65). Genes: psd (EDC17_100771, A0A4R3VY96)
  a 1,2-diacyl-sn-glycero-3-phospho-L-serine + H(+) = a 1,2-diacyl-sn-glycero-3-phosphoethanolamine + CO2 [RHEA:20828]
